Notch4
Organism: Rattus norvegicus

Ligands in cell-cell communication lists:
1. Dll4 (Delta-like protein 4): listed by ConnectomeDB2025; inferred from the human pair; PMID 12814948, 16219802
2. Jag1 (Protein jagged-1): listed by ConnectomeDB2025; inferred from the human pair; PMID 36044575